# Carbohydrate metabolism > starch metabolism > degradation > phosphorylation > regulatory protein (ESV1) of dikinase activities

Organism: Zea mays
Source: MapMan bin assignment (MapMan store resource 537)

Genes assigned to this bin (2):
- Zm00001d027532
- LOC103639546 (uncharacterized LOC103639546)

Identifier: 3.2.3.1.3
Parent bin: Carbohydrate metabolism > starch metabolism > degradation > phosphorylation
